Pathway: Glycolysis / Gluconeogenesis - Macadamia integrifolia (macadamia nut)
KEGG pathway ming00010
Organism: Macadamia integrifolia (macadamia nut) (Eukaryotes > Plants > Eudicots > Protea family)
Derived from the reference map by orthology, which does not show that the pathway is active here.
Class: Metabolism > Carbohydrate metabolism

Glycolysis (Embden-Meyerhof pathway), glucose => pyruvate (module M00001, complete in this genome)
1) alpha-D-Glucose => alpha-D-Glucose 6-phosphate. ATP + alpha-D-Glucose <=> ADP + alpha-D-Glucose 6-phosphate (R01786, EC 2.7.1.1). Catalysed by hexokinase: 122061862, 122062382, 122071888, 122075131, 122085002, 122089321.
2) alpha-D-Glucose 6-phosphate <=> D-Fructose 6-phosphate (R13199, EC 5.3.1.9). Catalysed by glucose-6-phosphate isomerase: 122076978, 122093592.
3) D-Fructose 6-phosphate => D-Fructose 1,6-bisphosphate. ATP + D-Fructose 6-phosphate <=> ADP + D-Fructose 1,6-bisphosphate (R00756, EC 2.7.1.11). Catalysed by 6-phosphofructokinase 1: 122059366, 122077189, 122084486, 122084774, 122086868, 122092114, 122092360, 122092673.
4) D-Fructose 1,6-bisphosphate <=> Glycerone phosphate + D-Glyceraldehyde 3-phosphate (R01068, EC 4.1.2.13). Catalysed by fructose-bisphosphate aldolase, class I: 122065625, 122065989, 122066163, 122082385, 122083383, 122086949, 122088023, 122093714, 122094746.
5) Glycerone phosphate <=> D-Glyceraldehyde 3-phosphate. D-Glyceraldehyde 3-phosphate <=> Glycerone phosphate (R01015, EC 5.3.1.1). Catalysed by triosephosphate isomerase (TIM): 122057238, 122074108, 122087648.
6) D-Glyceraldehyde 3-phosphate <=> 3-Phospho-D-glyceroyl phosphate. D-Glyceraldehyde 3-phosphate + Orthophosphate + NAD+ <=> 3-Phospho-D-glyceroyl phosphate + NADH + H+ (R01061, EC 1.2.1.12). Catalysed by glyceraldehyde 3-phosphate dehydrogenase (phosphorylating): 122060012, 122077035, 122082667, 122089453.
7) 3-Phospho-D-glyceroyl phosphate <=> 3-Phospho-D-glycerate. ATP + 3-Phospho-D-glycerate <=> ADP + 3-Phospho-D-glyceroyl phosphate (R01512, EC 2.7.2.3). Catalysed by phosphoglycerate kinase: 122070477, 122070485, 122072791, 122077022, 122077249.
8) 3-Phospho-D-glycerate <=> 2-Phospho-D-glycerate. 2-Phospho-D-glycerate <=> 3-Phospho-D-glycerate (R01518, EC 5.4.2.11, 5.4.2.12). Catalysed by 2,3-bisphosphoglycerate-dependent phosphoglycerate mutase: 122073949, 122088231; 2,3-bisphosphoglycerate-independent phosphoglycerate mutase: 122057844; 2,3-bisphosphoglycerate-dependent phosphoglycerate mutase: 122072739.
9) 2-Phospho-D-glycerate <=> Phosphoenolpyruvate. 2-Phospho-D-glycerate <=> Phosphoenolpyruvate + H2O (R00658, EC 4.2.1.11). Catalysed by enolase 1/2/3: 122062365, 122071547, 122079421, 122079848, 122085954, 122089838.
10) Phosphoenolpyruvate => Pyruvate. ATP + Pyruvate <=> ADP + Phosphoenolpyruvate (R00200, EC 2.7.1.40). Catalysed by pyruvate kinase: 122058003, 122061900, 122062062, 122072307, 122077996, 122079294, 122080890, 122081904, 122084041, 122088569, 122089500, 122089614, 122089822, 122091676.

Gluconeogenesis, oxaloacetate => fructose-6P (module M00003, complete in this genome)
1) Oxaloacetate => Phosphoenolpyruvate. ATP + Oxaloacetate <=> ADP + Phosphoenolpyruvate + CO2 (R00341, EC 4.1.1.49). Catalysed by phosphoenolpyruvate carboxykinase (ATP): 122084957, 122088894, 122090034.
2) Phosphoenolpyruvate <=> 2-Phospho-D-glycerate. Reaction R00658 (122062365, 122071547, 122079421, 122079848, 122085954, 122089838), as in step 9 of module M00001.
3) 2-Phospho-D-glycerate <=> 3-Phospho-D-glycerate. Reaction R01518 (122073949, 122088231, 122057844, 122072739), as in step 8 of module M00001.
4) 3-Phospho-D-glycerate <=> 3-Phospho-D-glyceroyl phosphate. Reaction R01512 (122070477, 122070485, 122072791, 122077022, 122077249), as in step 7 of module M00001.
5) 3-Phospho-D-glyceroyl phosphate <=> D-Glyceraldehyde 3-phosphate. Reaction R01061 (122060012, 122077035, 122082667, 122089453), as in step 6 of module M00001.
6) D-Glyceraldehyde 3-phosphate <=> Glycerone phosphate. Reaction R01015 (122057238, 122074108, 122087648), as in step 5 of module M00001.
7) Glycerone phosphate + D-Glyceraldehyde 3-phosphate <=> D-Fructose 1,6-bisphosphate. Reaction R01068 (122065625, 122065989, 122066163, 122082385, 122083383, 122086949, 122088023, 122093714, 122094746), as in step 4 of module M00001.
8) D-Fructose 1,6-bisphosphate => D-Fructose 6-phosphate. D-Fructose 1,6-bisphosphate + H2O <=> D-Fructose 6-phosphate + Orthophosphate (R00762, EC 3.1.3.11). Catalysed by fructose-1,6-bisphosphatase I: 122057139, 122072756, 122086023, 122091621.

Pyruvate oxidation, pyruvate => acetyl-CoA (module M00307, complete in this genome)
1) Pyruvate + Thiamin diphosphate => 2-(alpha-Hydroxyethyl)thiamine diphosphate. Pyruvate + Thiamin diphosphate <=> 2-(alpha-Hydroxyethyl)thiamine diphosphate + CO2 (R00014, EC 1.2.4.1, 4.1.1.1). Catalysed by pyruvate dehydrogenase E1 component subunit alpha: 122061830, 122076877, 122082804, 122085751; pyruvate dehydrogenase E1 component subunit beta: 122077116, 122077149, 122080389, 122089287; pyruvate decarboxylase: 122059946, 122071376, 122086934.
2) 2-(alpha-Hydroxyethyl)thiamine diphosphate + Enzyme N6-(lipoyl)lysine <=> [Dihydrolipoyllysine-residue acetyltransferase] S-acetyldihydrolipoyllysine + Thiamin diphosphate (R03270, EC 1.2.4.1). Catalysed by pyruvate dehydrogenase E1 component subunit alpha: 122061830, 122076877, 122082804, 122085751; pyruvate dehydrogenase E1 component subunit beta: 122077116, 122077149, 122080389, 122089287.
3) [Dihydrolipoyllysine-residue acetyltransferase] S-acetyldihydrolipoyllysine <=> Acetyl-CoA + Enzyme N6-(dihydrolipoyl)lysine. Acetyl-CoA + Enzyme N6-(dihydrolipoyl)lysine <=> CoA + [Dihydrolipoyllysine-residue acetyltransferase] S-acetyldihydrolipoyllysine (R02569, EC 2.3.1.12). Catalysed by pyruvate dehydrogenase E2 component (dihydrolipoyllysine-residue acetyltransferase): 122063190, 122063287, 122065664, 122072717, 122089405.
* Alternative to steps 1-3: Pyruvate => Acetyl-CoA. Pyruvate + CoA + NAD+ <=> Acetyl-CoA + CO2 + NADH + H+ (R00209, EC 1.2.1.104). Catalysed by pyruvate dehydrogenase E1 component subunit alpha: 122061830, 122076877, 122082804, 122085751; pyruvate dehydrogenase E1 component subunit beta: 122077116, 122077149, 122080389, 122089287; dihydrolipoyl dehydrogenase: 122058121, 122063315, 122070667, 122091408; pyruvate dehydrogenase E2 component (dihydrolipoyllysine-residue acetyltransferase): 122063190, 122063287, 122065664, 122072717, 122089405.
4) Enzyme N6-(dihydrolipoyl)lysine <=> Enzyme N6-(lipoyl)lysine. Enzyme N6-(dihydrolipoyl)lysine + NAD+ <=> Enzyme N6-(lipoyl)lysine + NADH + H+ (R07618, EC 1.8.1.4). Catalysed by dihydrolipoyl dehydrogenase: 122058121, 122063315, 122070667, 122091408.

Further reactions
* alpha-D-Glucose <=> beta-D-Glucose (R01602, EC 5.1.3.3). Catalysed by aldose 1-epimerase: 122075464, 122077779, 122078908, 122088463.
* beta-D-Glucose => beta-D-Glucose 6-phosphate. ATP + beta-D-Glucose <=> ADP + beta-D-Glucose 6-phosphate (R01600, EC 2.7.1.1). Catalysed by hexokinase: 122061862, 122062382, 122071888, 122075131, 122085002, 122089321.
* alpha-D-Glucose 6-phosphate <=> beta-D-Glucose 6-phosphate (R02739, EC 5.1.3.15, 5.3.1.9). Catalysed by glucose-6-phosphate 1-epimerase: 122057109, 122060436, 122073946, 122076117, 122079946, 122081052, 122084333; glucose-6-phosphate isomerase: 122076978, 122093592.
* alpha-D-Glucose 6-phosphate <=> beta-D-Fructose 6-phosphate (R02740, EC 5.3.1.9). Catalysed by glucose-6-phosphate isomerase: 122076978, 122093592.
* D-Fructose 6-phosphate <=> D-Fructose 1,6-bisphosphate. Diphosphate + D-Fructose 6-phosphate <=> Orthophosphate + D-Fructose 1,6-bisphosphate (R00764, EC 2.7.1.90). Catalysed by diphosphate-dependent phosphofructokinase: 122059882, 122073723, 122084515, 122094407.
* D-Glyceraldehyde 3-phosphate => 3-Phospho-D-glycerate. D-Glyceraldehyde 3-phosphate + NADP+ + H2O <=> 3-Phospho-D-glycerate + NADPH + H+ (R01058, EC 1.2.1.9). Catalysed by glyceraldehyde-3-phosphate dehydrogenase (NADP+): 122082681, 122086655.
* 2,3-Bisphospho-D-glycerate => 2-Phospho-D-glycerate. 2,3-Bisphospho-D-glycerate + H2O <=> 2-Phospho-D-glycerate + Orthophosphate (R09532, EC 3.1.3.80). Catalysed by multiple inositol-polyphosphate phosphatase / 2,3-bisphosphoglycerate 3-phosphatase: 122061146, 122087726.
* Pyruvate <=> Phosphoenolpyruvate. ATP + Pyruvate + Orthophosphate <=> AMP + Phosphoenolpyruvate + Diphosphate (R00206, EC 2.7.9.1). Catalysed by pyruvate, orthophosphate dikinase: 122088406.
* Acetate => Acetyl-CoA. ATP + Acetate + CoA <=> AMP + Diphosphate + Acetyl-CoA (R00235, EC 6.2.1.1). Catalysed by acetyl-CoA synthetase: 122076586; acetate/butyrate---CoA ligase: 122058458.
* 2-(alpha-Hydroxyethyl)thiamine diphosphate => Acetaldehyde. Acetaldehyde + Thiamin diphosphate <=> 2-(alpha-Hydroxyethyl)thiamine diphosphate (R00755, EC 4.1.1.1). Catalysed by pyruvate decarboxylase: 122059946, 122071376, 122086934.
* Acetaldehyde <=> Acetate. Acetaldehyde + NAD+ + H2O <=> Acetate + NADH + H+ (R00710, EC 1.2.1.3). Catalysed by aldehyde dehydrogenase (NAD+): 122076916, 122078894, 122079037, 122080229, 122083827, 122090817, 122091587, 122091898; aldehyde dehydrogenase family 7 member A1: 122090163.
* (S)-Lactate <=> Pyruvate. (S)-Lactate + NAD+ <=> Pyruvate + NADH + H+ (R00703, EC 1.1.1.27). Catalysed by L-lactate dehydrogenase: 122079045, 122080814.
* Ethanol <=> Acetaldehyde. Ethanol + NADP+ <=> Acetaldehyde + NADPH + H+ (R00746, EC 1.1.1.2). Catalysed by alcohol dehydrogenase (NADP+): 122057257, 122060951, 122078220, 122079994, 122081706, 122087517.
* Ethanol <=> Acetaldehyde. Ethanol + NAD+ <=> Acetaldehyde + NADH + H+ (R00754, EC 1.1.1.1). Catalysed by S-(hydroxymethyl)glutathione dehydrogenase / alcohol dehydrogenase: 122057663, 122070139, 122081262, 122083106, 122083568, 122084601, 122085401, 122085878; alcohol dehydrogenase class-P: 122061456, 122065183, 122065188, 122065190, 122065191, 122085959, 122086002, 122086015, 122086027, 122088950, 122088951, 122089443, 122094279.
* D-Glucose 1-phosphate <=> alpha-D-Glucose 6-phosphate (R00959, EC 5.4.2.2). Catalysed by phosphoglucomutase: 122077124, 122079760, 122082489.

Modules complete in this genome
* Glycolysis, core module involving three-carbon compounds (M00002)
* Gluconeogenesis, oxaloacetate => fructose-6P (M00003)
* Glycolysis (Embden-Meyerhof pathway), glucose => pyruvate (M00001)
* Pyruvate oxidation, pyruvate => acetyl-CoA (M00307)
